Siroheme biosynthesis in Hymenobacter mucosus

Class: Porphyrin-containing compound metabolism. Proteins placed by automatic annotation (unreviewed entries).

Sub-pathway: sirohydrochlorin from precorrin-2
Step 1 of 1: precorrin-2 dehydrogenase (EC 1.3.1.76). Genes: SAMN06269173_101612 (A0A238VG93), SAMN06269173_10879 (A0A238ZIP2)
  precorrin-2 + NAD(+) = sirohydrochlorin + NADH + 2 H(+) [RHEA:15613]
